Rhoh
Organism: Mus musculus (translated from human by orthology)
Evidence: text mining, prediction, high-throughput screens or automatic expansion of pathway diagrams; not curated as such by hand
Identifier: Q9D3G9
Protein name: Rho-related GTP-binding protein RhoH

Text-mined or predicted regulation:
- Signalling regulators without a cited paper, each acts on Rhoh: Src [Li2012]
- Gli2 (Transcription activator GLI2) represses transcription of Rhoh [TFactS, DoRothEA confidence D; PMID 14691458]
- Pou2f3 (POU domain, class 2, transcription factor 3) induces transcription of Rhoh [ExTRI; PMID 12659859]
- Stat5a (Signal transducer and activator of transcription 5A) induces transcription of Rhoh [ExTRI, ReMap, DoRothEA confidence D; PMID 20738848]
- Transcription factors without a cited paper, each regulates transcription of Rhoh: Adnp, Atf1, Atf2, Atf7, Bach1, Bach2, Bcl6, Bhlhe40, Creb3, Crem, E2f5, Elf5, Gm28047, Junb, Kmt2a, Lyl1, Maf, Meis2, Nfatc1, Rbpj, Rela, Smad1, Smad5, Sox6, Stat5b, Tbp, Terf1, Terf2, Zeb2, Zfp644, Znf207, Znf318 [ReMap, DoRothEA confidence D]; Batf, Irf4, Pax5 [ARACNe-GTEx, ENCODE-distal, ReMap, DoRothEA confidence C]; Bcl11a, Ebf1, Mef2a [ENCODE-distal, ReMap, DoRothEA confidence D]; Bclaf1, Ep300, Mef2c, Rad21, Sp1, Srf, Tcf12 [ENCODE-distal]; Cebpa, Ctcf, Esr1, Ets1, Fos, Gata2, Hnf4a, Sox2, Stat1, Tal1, Tfap2c, Tp53, Vdr, Znf263 [PAZAR, DoRothEA confidence D]; Foxa1 [JASPAR, PAZAR, DoRothEA confidence C]; Foxa2 [ENCODE-proximal]; Myb, Runx3, Tbx21, Tcf7 [ARACNe-GTEx, ReMap, DoRothEA confidence C]; Nfkb1 [ENCODE-distal, ENCODE-proximal]; Spi1 [ARACNe-GTEx, ENCODE-distal, PAZAR, DoRothEA confidence D]
- Phosphorylation at Tyr73 by Src [Li2012]
- Phosphorylation at Tyr83 by Src [Li2012]